MapMan bin: Cell wall organisation > cellulose
Species: Miscanthus sinensis
Database: MapMan bin assignment (PLAZA 5.0)
Identifier: 21.1
Parent bin: Cell wall organisation
Child terms with annotated genes: Cell wall organisation > cellulose > cellulose synthase complex (CSC) (46); Cell wall organisation > cellulose > cellulose-hemicellulose network assembly (25); Cell wall organisation > cellulose > cellulose modification (11)

Cell wall organisation > cellulose > cellulose synthase complex (CSC) (46):
- Misin17G122600
- Misin05G056900
- Misin02G190600
- Misin01G366300
- Misin01G206300
- Misin16G068700
- Misin10G051900
- Misin03G359400
- Misin11G269400
- Misin04G379700
- Misin19G189400
- Misin03G124200
- Misin01G014600
- Misin11G078800
- Misin12G212800
- Misin01G038100
- Misin07G008200
- Misin03G080000
- MisinT002100
- Misin03G087200
- Misin08G004100
- Misin08G257800
- Misin11G128900
- Misin17G129300
- Misin19G174600
- Misin17G073200
- Misin04G077200
- Misin12G282000
- Misin18G196500
- Misin16G129400
- Misin06G263100
- Misin02G355700
- Misin07G462200
- MisinT516100
- Misin03G174800
- MisinT479100
- Misin04G136900
- Misin04G095900
- Misin09G049400
- Misin02G078400
- Misin04G185900
- Misin02G008300
- Misin05G265800
- Misin19G098000
- Misin12G079900
- Misin02G023500

Cell wall organisation > cellulose > cellulose-hemicellulose network assembly (25):
- Misin01G060300
- Misin01G060400
- Misin01G319100
- Misin01G319200
- Misin01G390300
- Misin02G064900
- Misin02G065000
- Misin02G254400
- Misin02G308100
- Misin02G308200
- Misin02G373500
- Misin03G213900
- Misin03G298800
- Misin03G298900
- Misin04G232300
- Misin04G305500
- Misin04G355300
- Misin04G355400
- Misin04G405800
- Misin07G236800
- Misin11G158800
- Misin12G165800
- Misin18G212800
- Misin19G033300
- MisinT175000

Cell wall organisation > cellulose > cellulose modification (11):
- Misin05G019700
- Misin05G142200
- Misin06G129700
- Misin07G492500
- Misin08G282900
- Misin11G252600
- Misin12G091100
- Misin12G273200
- Misin16G089100
- Misin17G093300
- Misin19G110900
